Organism: Candidatus Arthromitus SFB-mouse-Japan, genome GCF_000270205.1 (Clostridia); 2 of 6 orthologous groups of one pathway present.

- GdhA, Glutamate dehydrogenase (COG0334; EC 1.4.1.2;EC 1.4.1.4): SFBM_RS06335 (WP_007439993.1, 448 aa)
  L-glutamate + NAD(+) + H2O = 2-oxoglutarate + NH4(+) + NADH + H(+); L-glutamate + NADP(+) + H2O = 2-oxoglutarate + NH4(+) + NADPH + H(+)
- GlnA, Glutamine synthetase (COG0174; EC 6.3.1.2): SFBM_RS07590 (WP_007439793.1, 617 aa)
  L-glutamate + NH4(+) + ATP = L-glutamine + ADP + phosphate + H(+)
Not found in this genome: GltB1 (COG0067), GltB2 (COG0069), GltB3 (COG0070), GltD (COG0493)

Pathway or system: Glutamine biosynthesis.
